# Photosynthesis > photophosphorylation > photosystem I > LHC-I complex > component LHCa5

Organism: Magnolia biondii
Source: MapMan bin assignment (PLAZA 5.0)

Genes assigned to this bin (1):
- MBI02_g02994_MAGBIO

Identifier: 1.1.4.1.5
Parent bin: Photosynthesis > photophosphorylation > photosystem I > LHC-I complex
